# Protein biosynthesis > organelle machinery > mitochondrial ribosome

Organism: Secale cereale
Source: MapMan bin assignment (PLAZA 5.0)

Protein biosynthesis > organelle machinery > mitochondrial ribosome > large ribosomal subunit proteome (62):
GWHGASIY000147 GWHGASIY000178 GWHGASIY000273 GWHGASIY000605 GWHGASIY000630 GWHGASIY000948 GWHGASIY001869 GWHGASIY002059 GWHGASIY004335 GWHGASIY004513 GWHGASIY004795 GWHGASIY004953 GWHGASIY005858 GWHGASIY006034 GWHGASIY006960 GWHGASIY007005 GWHGASIY007246 GWHGASIY007688 GWHGASIY007877 GWHGASIY007904 GWHGASIY008481 GWHGASIY008484 GWHGASIY008566 GWHGASIY010354 GWHGASIY014267
GWHGASIY014268 GWHGASIY014606 GWHGASIY014644 GWHGASIY014667 GWHGASIY014671 GWHGASIY015259 GWHGASIY015758 GWHGASIY015866 GWHGASIY016038 GWHGASIY016585 GWHGASIY018246 GWHGASIY018468 GWHGASIY018565 GWHGASIY019107 GWHGASIY019439 GWHGASIY021515 GWHGASIY021622 GWHGASIY022781 GWHGASIY024254 GWHGASIY024981 GWHGASIY025281 GWHGASIY026560 GWHGASIY029479 GWHGASIY029614 GWHGASIY029981
GWHGASIY031541 GWHGASIY031543 GWHGASIY034091 GWHGASIY034098 GWHGASIY035023 GWHGASIY038646 GWHGASIY039098 GWHGASIY039954 GWHGASIY040137 GWHGASIY043104 GWHGASIY043192 GWHGASIY043234

Protein biosynthesis > organelle machinery > mitochondrial ribosome > small ribosomal subunit proteome (47):
GWHGASIY000143, GWHGASIY001767, GWHGASIY002117, GWHGASIY002131, GWHGASIY002603, GWHGASIY003278, GWHGASIY003282, GWHGASIY005481, GWHGASIY006854, GWHGASIY010785, GWHGASIY012092, GWHGASIY012799, GWHGASIY012832, GWHGASIY014109, GWHGASIY014907, GWHGASIY014934, GWHGASIY015024, GWHGASIY018322, GWHGASIY020565, GWHGASIY022883, GWHGASIY022967, GWHGASIY024383, GWHGASIY024387, GWHGASIY024413, GWHGASIY025190,
GWHGASIY025599, GWHGASIY026844, GWHGASIY026956, GWHGASIY031660, GWHGASIY033625, GWHGASIY033956, GWHGASIY035012, GWHGASIY035402, GWHGASIY035403, GWHGASIY035404, GWHGASIY035574, GWHGASIY035926, GWHGASIY035929, GWHGASIY036598, GWHGASIY036600, GWHGASIY036722, GWHGASIY037548, GWHGASIY038024, GWHGASIY038025, GWHGASIY039497, GWHGASIY039501, GWHGASIY040958

Protein biosynthesis > organelle machinery > mitochondrial ribosome > mitochondrial ribosome-associated proteins (3):
GWHGASIY007402, GWHGASIY016242, GWHGASIY024081

Identifier: 17.7.1
Parent bin: Protein biosynthesis > organelle machinery
Child terms with annotated genes: Protein biosynthesis > organelle machinery > mitochondrial ribosome > large ribosomal subunit proteome (62); Protein biosynthesis > organelle machinery > mitochondrial ribosome > small ribosomal subunit proteome (47); Protein biosynthesis > organelle machinery > mitochondrial ribosome > mitochondrial ribosome-associated proteins (3)
